Organism: Lactuca sativa
Source: MapMan bin assignment (PLAZA 5.0)

Genes assigned to this bin (1):
- Lsat_1_v5_gn_7_105121

MapMan bin: Vesicle trafficking > post-Golgi trafficking > target membrane fusion > regulation > regulatory ATPase (NSF/SEC18)
Identifier: 22.3.5.2.4
Parent bin: Vesicle trafficking > post-Golgi trafficking > target membrane fusion > regulation
